IMP biosynthesis via salvage pathway in Emergomyces pasteurianus Ep9510

Class: Purine metabolism. Proteins placed by automatic annotation (unreviewed entries).

Other members. Genes: AJ78_00272 (A0A1J9QWT7)
